Organism: Propioniferax innocua. Proteins placed by automatic annotation (unreviewed entries).

Other members. Genes: FB460_2594 (A0A542Z7I8)

Pathway: phospholipid metabolism (lipid metabolism) in Propioniferax innocua.
